Putrescine degradation in Sula dactylatra

Class: Amine and polyamine degradation. Proteins placed by automatic annotation (unreviewed entries).

Sub-pathway: N-acetylputrescine from putrescine
Step 1 of 1: diamine N-acetyltransferase (EC 2.3.1.57). Genes: Sat1 (SULDAC_R04787, A0A851A6U4)
  an alkane-alpha,omega-diamine + acetyl-CoA = an N-acetylalkane-alpha,omega-diamine + CoA + H(+) [RHEA:11116]
  spermidine + acetyl-CoA = N(1)-acetylspermidine + CoA + H(+) [RHEA:28150]
  spermine + acetyl-CoA = N(1)-acetylspermine + CoA + H(+) [RHEA:33099]
